Pathway: Glycine, serine and threonine metabolism - Streptomyces tubercidicus
KEGG pathway stud00260
Organism: Streptomyces tubercidicus (Prokaryotes > Bacteria > Actinomycetota > Streptomyces)
Projected from a reference pathway through KEGG orthologs, so not all of it need apply to this organism.
Class: Metabolism > Amino acid metabolism

Serine is derived from 3-phospho-D-glycerate, an intermediate of glycolysis, and glycine is derived from serine. Threonine is an essential amino acid, which animals cannot synthesize. In bacteria and plants, threonine is derived from aspartate.

## Threonine biosynthesis, aspartate => homoserine => threonine (module M00018, complete in this genome)
(1) L-Aspartate => 4-Phospho-L-aspartate. ATP + L-Aspartate <=> ADP + 4-Phospho-L-aspartate (R00480, EC 2.7.2.4). Catalysed by aspartate kinase: STRTU_003213.
(2) 4-Phospho-L-aspartate => L-Aspartate 4-semialdehyde. L-Aspartate 4-semialdehyde + Orthophosphate + NADP+ <=> 4-Phospho-L-aspartate + NADPH + H+ (R02291, EC 1.2.1.11). Catalysed by aspartate-semialdehyde dehydrogenase: STRTU_003212, STRTU_004712.
(3) L-Aspartate 4-semialdehyde <=> L-Homoserine. L-Homoserine + NAD+ <=> L-Aspartate 4-semialdehyde + NADH + H+ (R01773, EC 1.1.1.3). Catalysed by homoserine dehydrogenase: STRTU_002195. Alternatively: L-Homoserine + NADP+ <=> L-Aspartate 4-semialdehyde + NADPH + H+ (R01775, EC 1.1.1.3). Catalysed by homoserine dehydrogenase: STRTU_002195.
(4) L-Homoserine => O-Phospho-L-homoserine. ATP + L-Homoserine <=> ADP + O-Phospho-L-homoserine (R01771, EC 2.7.1.39). Catalysed by homoserine kinase: thrB (STRTU_002193).
(5) O-Phospho-L-homoserine => L-Threonine. O-Phospho-L-homoserine + H2O <=> L-Threonine + Orthophosphate (R01466, EC 4.2.3.1). Catalysed by threonine synthase: thrC (STRTU_002194), thrC (STRTU_002834).

## Ectoine biosynthesis, aspartate => ectoine (module M00033, complete in this genome)
(1) L-Aspartate => 4-Phospho-L-aspartate. Reaction R00480 (STRTU_003213), as in step 1 of module M00018.
(2) 4-Phospho-L-aspartate => L-Aspartate 4-semialdehyde. Reaction R02291 (STRTU_003212, STRTU_004712), as in step 2 of module M00018.
(3) L-Aspartate 4-semialdehyde => L-2,4-Diaminobutanoate. L-Glutamate + L-Aspartate 4-semialdehyde <=> 2-Oxoglutarate + L-2,4-Diaminobutanoate (R06977, EC 2.6.1.76). Catalysed by diaminobutyrate-2-oxoglutarate transaminase: STRTU_001312, STRTU_001769, ectB (STRTU_005519).
(4) L-2,4-Diaminobutanoate => N(gamma)-Acetyldiaminobutyrate. L-2,4-Diaminobutanoate + Acetyl-CoA <=> N(gamma)-Acetyldiaminobutyrate + CoA (R06978, EC 2.3.1.178). Catalysed by L-2,4-diaminobutyric acid acetyltransferase: ectA (STRTU_005520).
(5) N(gamma)-Acetyldiaminobutyrate => Ectoine. N(gamma)-Acetyldiaminobutyrate <=> H2O + Ectoine (R06979, EC 4.2.1.108). Catalysed by L-ectoine synthase: STRTU_005518.

## Betaine biosynthesis, choline => betaine (module M00555, complete in this genome)
(1) Choline => Betaine aldehyde. Choline + Oxygen <=> Betaine aldehyde + Hydrogen peroxide (R01022, EC 1.1.3.17). Catalysed by choline oxidase: STRTU_001104.
(2) Betaine aldehyde => Betaine. Betaine aldehyde + NAD+ + H2O <=> Betaine + NADH + 2 H+ (R02565, EC 1.2.1.8). Catalysed by betaine-aldehyde dehydrogenase: STRTU_001102, STRTU_001880, STRTU_001906, STRTU_002670. Alternatively: Betaine aldehyde + NADP+ + H2O <=> Betaine + NADPH + 2 H+ (R02566, EC 1.2.1.8). Catalysed by betaine-aldehyde dehydrogenase: STRTU_001102, STRTU_001880, STRTU_001906, STRTU_002670. Alternatively: Betaine aldehyde + Oxygen + H2O <=> Betaine + Hydrogen peroxide (R08211, EC 1.1.3.17). Catalysed by choline oxidase: STRTU_001104.

## Serine biosynthesis, glycerate-3P => serine (module M00020, complete in this genome)
(1) 3-Phospho-D-glycerate <=> 3-Phosphonooxypyruvate. 3-Phospho-D-glycerate + NAD+ <=> 3-Phosphonooxypyruvate + NADH + H+ (R01513, EC 1.1.1.95). Catalysed by D-3-phosphoglycerate dehydrogenase / 2-oxoglutarate reductase: serA (STRTU_002026).
(2) 3-Phosphonooxypyruvate <=> O-Phospho-L-serine. O-Phospho-L-serine + 2-Oxoglutarate <=> 3-Phosphonooxypyruvate + L-Glutamate (R04173, EC 2.6.1.52). Catalysed by phosphoserine aminotransferase: serC (STRTU_002785).
(3) O-Phospho-L-serine => L-Serine. O-Phospho-L-serine + H2O <=> L-Serine + Orthophosphate (R00582, EC 3.1.3.3). Catalysed by phosphoserine phosphatase: STRTU_003460, serB (STRTU_005579).

## Glycine cleavage system (module M00621, complete in this genome)
(1) Glycine + Lipoylprotein <=> [Protein]-S8-aminomethyldihydrolipoyllysine + CO2 (R03425, EC 1.4.4.2). Catalysed by glycine cleavage system P protein (glycine dehydrogenase): gcvP (STRTU_006324).
(2) [Protein]-S8-aminomethyldihydrolipoyllysine + Tetrahydrofolate <=> Dihydrolipoylprotein + 5,10-Methylenetetrahydrofolate + Ammonia (R04125, EC 2.1.2.10). Catalysed by glycine cleavage system T protein (aminomethyltransferase): gcvT (STRTU_002081).
(3) Dihydrolipoylprotein => Lipoylprotein. Dihydrolipoylprotein + NAD+ <=> Lipoylprotein + NADH + H+ (R03815, EC 1.8.1.4). Catalysed by dihydrolipoyl dehydrogenase: lpdA (STRTU_001516), lpdA (STRTU_005223).
(4) From the substrate of step 2: Glycine + Tetrahydrofolate => Ammonia + 5,10-Methylenetetrahydrofolate. Glycine + Tetrahydrofolate + NAD+ <=> 5,10-Methylenetetrahydrofolate + Ammonia + CO2 + NADH + H+ (R01221, EC 1.4.1.27). Catalysed by glycine cleavage system P protein (glycine dehydrogenase): gcvP; dihydrolipoyl dehydrogenase: lpdA; glycine cleavage system T protein (aminomethyltransferase): gcvT; glycine cleavage system H protein: gcvH (STRTU_002082).

## Cysteine biosynthesis, homocysteine + serine => cysteine (module M00338, complete in this genome)
(1) L-Serine + L-Homocysteine => L-Cystathionine. L-Serine + L-Homocysteine <=> L-Cystathionine + H2O (R01290, EC 4.2.1.22). Catalysed by cystathionine beta-synthase: STRTU_004307.
(2) L-Cystathionine <=> L-Cysteine. L-Cystathionine + H2O <=> L-Cysteine + Ammonia + 2-Oxobutanoate (R01001, EC 4.4.1.1). Catalysed by cystathionine gamma-lyase: STRTU_003455.

## Betaine degradation, bacteria, betaine => pyruvate (module M00975, partly present)
(1) Betaine => N,N-Dimethylglycine. Reaction R13016. No gene is listed for this step.
(2) N,N-Dimethylglycine => Sarcosine. N,N-Dimethylglycine + Tetrahydrofolate + Oxygen <=> Sarcosine + 5,10-Methylenetetrahydrofolate + Hydrogen peroxide (R01564, EC 1.5.3.10). Catalysed by dimethylglycine oxidase: STRTU_006579.
(3) Sarcosine => Glycine. Sarcosine + H2O + Oxygen <=> Glycine + Formaldehyde + Hydrogen peroxide (R00610, EC 1.5.3.1). Catalysed by sarcosine oxidase: solA (STRTU_006580).
(4) Glycine <=> L-Serine. 5,10-Methylenetetrahydrofolate + Glycine + H2O <=> Tetrahydrofolate + L-Serine (R00945, EC 2.1.2.1). Catalysed by glycine hydroxymethyltransferase: STRTU_002083, STRTU_002185, STRTU_002642.
(5) L-Serine => Pyruvate. L-Serine <=> Pyruvate + Ammonia (R00220, EC 4.3.1.17, 4.3.1.19). Catalysed by L-serine dehydratase: STRTU_002085; threonine dehydratase: ilvA (STRTU_002512).

## Further reactions
  L-2,4-Diaminobutanoate => 1,3-Diaminopropane. L-2,4-Diaminobutanoate <=> 1,3-Diaminopropane + CO2 (R07650, EC 4.1.1.86). Catalysed by L-2,4-diaminobutyrate decarboxylase: STRTU_005411.
  Ectoine => 5-Hydroxyectoine. Ectoine + 2-Oxoglutarate + Oxygen <=> 5-Hydroxyectoine + Succinate + CO2 (R08050, EC 1.14.11.55). Catalysed by ectoine hydroxylase: thpD (STRTU_005517).
  L-Threonine <=> Glycine. L-Threonine <=> Glycine + Acetaldehyde (R00751, EC 4.1.2.48). Catalysed by threonine aldolase: STRTU_006098.
  Glycine => Glyoxylate. Glycine + H2O + Oxygen <=> Glyoxylate + Ammonia + Hydrogen peroxide (R00366, EC 1.4.3.3). Catalysed by D-amino-acid oxidase: STRTU_001046.
  Glycine <=> L-2-Amino-3-oxobutanoic acid. Acetyl-CoA + Glycine <=> CoA + L-2-Amino-3-oxobutanoic acid (R00371, EC 2.3.1.29). Catalysed by glycine C-acetyltransferase: STRTU_006541.
  Aminoacetone => Methylglyoxal. Aminoacetone + H2O + Oxygen <=> Methylglyoxal + Ammonia + Hydrogen peroxide (R02529, EC 1.4.3.4). Catalysed by monoamine oxidase: STRTU_000572, STRTU_006036.
  Glycine <=> L-Allothreonine. L-Allothreonine <=> Glycine + Acetaldehyde (R06171, EC 4.1.2.48). Catalysed by threonine aldolase: STRTU_006098.
  L-Threonine => 2-Oxobutanoate. L-Threonine <=> 2-Oxobutanoate + Ammonia (R00996, EC 4.3.1.19). Catalysed by threonine dehydratase: ilvA.
  L-Threonine => L-2-Amino-3-oxobutanoic acid. L-Threonine + NAD+ <=> L-2-Amino-3-oxobutanoic acid + NADH + H+ (R01465, EC 1.1.1.103). Catalysed by threonine 3-dehydrogenase: tdh (STRTU_006540).
  L-Serine <=> D-Serine (R00589, EC 5.1.1.10). Catalysed by amino-acid racemase: STRTU_006934.
  L-Serine => L-Cysteine. L-Serine + Hydrogen sulfide <=> L-Cysteine + H2O (R00891, EC 4.2.1.22). Catalysed by cystathionine beta-synthase: STRTU_004307.
  L-Serine => Phosphatidylserine. CDP-diacylglycerol + L-Serine <=> CMP + Phosphatidylserine (R01800, EC 2.7.8.8). Catalysed by CDP-diacylglycerol---serine O-phosphatidyltransferase: pssA (STRTU_001173).
  L-Serine => L-Tryptophan. L-Serine + Indoleglycerol phosphate <=> L-Tryptophan + D-Glyceraldehyde 3-phosphate + H2O (R02722, EC 4.2.1.20). Catalysed by tryptophan synthase alpha chain: trpA (STRTU_005370); tryptophan synthase beta chain: trpB (STRTU_005369).
  D-Glycerate => 2-Phospho-D-glycerate. D-Glycerate + ATP <=> 2-Phospho-D-glycerate + ADP (R08572, EC 2.7.1.165). Catalysed by glycerate 2-kinase: STRTU_001174.
  2-Phospho-D-glycerate <=> 3-Phospho-D-glycerate (R01518, EC 5.4.2.11). Catalysed by 2,3-bisphosphoglycerate-dependent phosphoglycerate mutase: STRTU_002882.

## Modules complete in this genome
  Serine biosynthesis, glycerate-3P => serine (M00020)
  Ectoine biosynthesis, aspartate => ectoine (M00033)
  Cysteine biosynthesis, homocysteine + serine => cysteine (M00338)
  Threonine biosynthesis, aspartate => homoserine => threonine (M00018)
  Betaine biosynthesis, choline => betaine (M00555)
  Glycine cleavage system (M00621)
